L-isoleucine biosynthesis in Candidatus Syntropharchaeum caldarium

Class: Amino-acid biosynthesis. Proteins placed by automatic annotation (unreviewed entries).

Sub-pathway: L-isoleucine from 2-oxobutanoate
Step 1 of 4: acetolactate synthase (EC 2.2.1.6). Genes: SCAL_000890 (A0A1F2PA37), SCAL_000889 (A0A1F2PA49)
  2 pyruvate + H(+) = (2S)-2-acetolactate + CO2 [RHEA:25249]
Step 2 of 4: ketol-acid reductoisomerase (NADP(+)) (EC 1.1.1.86); ketol-acid reductoisomerase [NAD(P)(+)] (EC 1.1.1.383); ketol-acid reductoisomerase (NAD(+)) (EC 1.1.1.382). Genes: ilvC (SCAL_000290, A0A1F2PC63)
  (2R)-2,3-dihydroxy-3-methylbutanoate + NADP(+) = (2S)-2-acetolactate + NADPH + H(+) [RHEA:22068]
  (2R,3R)-2,3-dihydroxy-3-methylpentanoate + NADP(+) = (S)-2-ethyl-2-hydroxy-3-oxobutanoate + NADPH + H(+) [RHEA:13493]
  (2R)-2,3-dihydroxy-3-methylbutanoate + NAD(+) = (2S)-2-acetolactate + NADH + H(+) [RHEA:30627]
Step 3 of 4: dihydroxy-acid dehydratase (EC 4.2.1.9). Genes: ilvD (SCAL_000643, A0A1F2P9V4)
  (2R,3R)-2,3-dihydroxy-3-methylpentanoate = (S)-3-methyl-2-oxopentanoate + H2O [RHEA:27694]
  (2R)-2,3-dihydroxy-3-methylbutanoate = 3-methyl-2-oxobutanoate + H2O [RHEA:24809]
Step 4 of 4: branched-chain-amino-acid transaminase (EC 2.6.1.42). Genes: ilvE (SCAL_001270, A0A1F2PA19)
  L-isoleucine + 2-oxoglutarate = (S)-3-methyl-2-oxopentanoate + L-glutamate [RHEA:24801]
  L-leucine + 2-oxoglutarate = 4-methyl-2-oxopentanoate + L-glutamate [RHEA:18321]
  L-valine + 2-oxoglutarate = 3-methyl-2-oxobutanoate + L-glutamate [RHEA:24813]
